Wybutosine-tRNA(Phe) biosynthesis in Exserohilum turcica Et28A

Class: tRNA modification. Proteins placed by automatic annotation (unreviewed entries).

Member: tRNA 4-demethylwyosine synthase (AdoMet-dependent) (EC 4.1.3.44). Genes: SETTUDRAFT_171287 (R0IQI2)
  N(1)-methylguanosine(37) in tRNA(Phe) + pyruvate + S-adenosyl-L-methionine = 4-demethylwyosine(37) in tRNA(Phe) + 5'-deoxyadenosine + L-methionine + CO2 + H2O [RHEA:36347]
Member: tRNA(Phe) {7-[3-amino-3-(methoxycarbonyl)propyl]wyosine(37)-N}-methoxycarbonyltransferase (EC 2.3.1.231); tRNA(Phe) [7-(3-amino-3-carboxypropyl)wyosine(37)-O]-methyltransferase (EC 2.1.1.290). Genes: SETTUDRAFT_89379 (R0IPJ2)
  7-[(3S)-(3-amino-3-methoxycarbonyl)propyl]wyosine(37) in tRNA(Phe) + S-adenosyl-L-methionine + CO2 = wybutosine(37) in tRNA(Phe) + S-adenosyl-L-homocysteine + 2 H(+) [RHEA:37119]
  7-[(3S)-3-amino-3-carboxypropyl]wyosine(37) in tRNA(Phe) + S-adenosyl-L-methionine = 7-[(3S)-(3-amino-3-methoxycarbonyl)propyl]wyosine(37) in tRNA(Phe) + S-adenosyl-L-homocysteine [RHEA:36903]
